GMP biosynthesis in Colletotrichum musicola

Class: Purine metabolism. Proteins placed by automatic annotation (unreviewed entries).

Sub-pathway: GMP from XMP (L-Gln route)
Step 1 of 1: GMP synthase (glutamine-hydrolyzing) (EC 6.3.5.2). Genes: CMUS01_12468 (A0A8H6N0R8)
  XMP + L-glutamine + ATP + H2O = GMP + L-glutamate + AMP + diphosphate + 2 H(+) [RHEA:11680]
